Pathway: Two-component system - Bradyrhizobium symbiodeficiens
KEGG pathway bsym02020
Organism: Bradyrhizobium symbiodeficiens (Prokaryotes > Bacteria > Alphaproteobacteria > Bradyrhizobium)
Derived from the reference map by orthology, which does not show that the pathway is active here.
Class: Environmental Information Processing > Signal transduction

Interactions and regulation (reference wiring, genes placed by orthology)
  Key: -> activation, -| inhibition, => induced expression, =| repressed expression, --- binding, -+- dissociation, ..> indirect effect, -/- lost interaction, ... state change.
  Orthophosphate is linked to CIT39_29095 [phoR]/CIT39_06535 [phoR] (relation type not given)
  CIT39_29095 [phoR]/CIT39_06535 [phoR] -> phoB (phosphorylation)
  phoB => CIT39_31835 [ALP]
  Potassium cation is linked to CIT39_02510 [envZ] (relation type not given)
  CIT39_02510 [envZ] -> CIT39_02515 [ompR] (phosphorylation)
  L-Noradrenaline/L-Adrenaline -> CIT39_28475 [qseC]
  CIT39_28475 [qseC] -> CIT39_28480 [qseB] (phosphorylation)
  CIT39_28480 [qseB] => CIT39_20515 [fliC] group (CIT39_20515 [fliC], CIT39_25090 [fliC], CIT39_25095 [fliC], CIT39_24825 [fliC], CIT39_20510 [fliC], CIT39_20520 [fliC], CIT39_20505 [fliC]); motA/CIT39_11030 [motA]
  Potassium cation -> CIT39_24710 [kdpD]
  CIT39_24710 [kdpD] -> CIT39_24705 [kdpE] (phosphorylation)
  CIT39_24705 [kdpE] => kdpA; kdpB; CIT39_24715 [kdpC]
  CIT39_29980 [glnD] -> CIT39_16410 [glnB]
  CIT39_16410 [glnB] -> CIT39_14255 [glnL]
  CIT39_14255 [glnL] -> ntrC (phosphorylation)
  ntrC => glnA/CIT39_29200 [glnA]/CIT39_12725 [glnA]
  Nitrogen is linked to CIT39_14255 [glnL] and CIT39_14265 [ntrY] (relation type not given)
  CIT39_14265 [ntrY] -> CIT39_14270 [ntrX] (phosphorylation)
  L-Noradrenaline/L-Adrenaline is linked to CIT39_28475 [qseC] (relation type not given)
  CIT39_00550 [chvG] -> CIT39_00555 [chvI] (phosphorylation)
  the complex of CIT39_03880 [cheA]/CIT39_04605 [cheA]/CIT39_32465 [cheA] + CIT39_08245 [aer] group (CIT39_08245 [aer], CIT39_26155 [aer], CIT39_06025 [mcp], CIT39_31985 [mcp], CIT39_08235 [mcp], CIT39_08240 [mcp], CIT39_25595 [mcp], CIT39_29965 [mcp], CIT39_08585 [mcp], CIT39_17385 [mcp], CIT39_26100 [mcp], CIT39_04615 [mcp], CIT39_04625 [mcp], CIT39_13355 [mcp], CIT39_26375 [mcp], CIT39_26380 [mcp]) + CIT39_03885 [cheW] group (CIT39_03885 [cheW], CIT39_04610 [cheW], CIT39_04620 [cheW], CIT39_32470 [cheW]) -> CIT39_03890 [cheY] group (CIT39_03890 [cheY], CIT39_04600 [cheY], CIT39_32475 [cheY], CIT39_02415 [cheY]); CIT39_03895 [cheB]/CIT39_04635 [cheB] (phosphorylation)
  CIT39_03895 [cheB]/CIT39_04635 [cheB] -| CIT39_08245 [aer] group (demethylation)
  CIT39_03900 [cheR]/CIT39_04630 [cheR]/CIT39_32480 [cheR] -> CIT39_08245 [aer] group (methylation)
  CIT39_08975 [divJ] -> CIT39_17250 [pleD]; CIT39_17255 [divK] (phosphorylation)
  CIT39_17255 [divK] -> CIT39_09270 [pleC]/CIT39_10735 [pleC]
  CIT39_17255 [divK] -| CIT39_20355 [cckA] (indirect effect)
  CIT39_20355 [cckA] -> CIT39_03875 [chpT] (phosphorylation)
  CIT39_03875 [chpT] -| CIT39_01745 [cpdR]/CIT39_01210 [cpdR] (phosphorylation)
  CIT39_03875 [chpT] -> CIT39_03940 [ctrA] (phosphorylation)
  CIT39_09270 [pleC]/CIT39_10735 [pleC] -> CIT39_17250 [pleD] (phosphorylation)
  CIT39_17250 [pleD] is linked to 3',5'-Cyclic diGMP (relation type not given)
  Oxygen is linked to fixL (relation type not given)
  fixL -> fixJ/CIT39_25685 [fixJ] (phosphorylation)
  fixJ/CIT39_25685 [fixJ] => CIT39_07435 [fixK]/CIT39_13315 [fixK]/CIT39_10125 [fixK]
  CIT39_04590 [rpfG] ..> rpoN
  CIT39_30035 [regB]/CIT39_00075 [regB] -> CIT39_30040 [regA]/CIT39_00070 [regA] (phosphorylation)
  CIT39_30040 [regA]/CIT39_00070 [regA] => cycA group (cycA, CIT39_26965 [CYC], CIT39_24025 [CYC], CIT39_02375 [CYC]); petA; fbcH; ccoN; ccoO; CIT39_07475 [ccoQ]; ccoP; CIT39_29420 [cydA]; cydB

Genes
  CIT39_29095: ATP-binding protein [K07636; EC 2.7.13.3]
  CIT39_06535: HAMP domain-containing sensor histidine kinase [K07636; EC 2.7.13.3]
  phoB (CIT39_29065): phosphate regulon transcriptional regulator PhoB [K07657]
  CIT39_31835: alkaline phosphatase [K01077; EC 3.1.3.1]
  CIT39_31780: alkaline phosphatase D family protein [K01113; EC 3.1.3.1]
  CIT39_06855: alkaline phosphatase D family protein [K01113; EC 3.1.3.1]
  pstS (CIT39_22290): phosphate ABC transporter substrate-binding protein PstS [K02040]
  pstS (CIT39_29090): phosphate ABC transporter substrate-binding protein PstS [K02040]
  CIT39_02510: ATP-binding protein [K07638; EC 2.7.13.3]
  CIT39_02515: response regulator transcription factor [K07659]
  CIT39_09220: Do family serine endopeptidase [K04771; EC 3.4.21.107]
  CIT39_23350: Do family serine endopeptidase [K04771; EC 3.4.21.107]
  CIT39_06715: Do family serine endopeptidase [K04771; EC 3.4.21.107]
  CIT39_01795: ATP-binding protein [K07641; EC 2.7.13.3]
  CIT39_11490: efflux RND transporter periplasmic adaptor subunit [K07799]
  CIT39_14085: efflux RND transporter periplasmic adaptor subunit [K07799]
  CIT39_10635: efflux RND transporter periplasmic adaptor subunit [K07799]
  CIT39_14090: efflux RND transporter permease subunit [K07788]
  CIT39_14095: efflux RND transporter permease subunit [K07789]
  CIT39_28475: ATP-binding protein [K07645; EC 2.7.13.3]
  CIT39_28480: response regulator [K07666]
  CIT39_20515: DUF1522 domain-containing protein [K02406]
  CIT39_25090: flagellin [K02406]
  CIT39_25095: flagellin [K02406]
  CIT39_24825: flagellin [K02406]
  CIT39_20510: DUF1522 domain-containing protein [K02406]
  CIT39_20520: DUF1522 domain-containing protein [K02406]
  CIT39_20505: DUF1522 domain-containing protein [K02406]
  motA (CIT39_25175): flagellar motor stator protein MotA [K02556]
  CIT39_11030: MotA/TolQ/ExbB proton channel family protein [K02556]
  CIT39_24710: sensor histidine kinase KdpD [K07646; EC 2.7.13.3]
  CIT39_24705: response regulator transcription factor [K07667]
  kdpA (CIT39_24725): potassium-transporting ATPase subunit KdpA [K01546]
  kdpB (CIT39_24720): potassium-transporting ATPase subunit KdpB [K01547; EC 7.2.2.6]
  CIT39_24715: K(+)-transporting ATPase subunit C [K01548]
  CIT39_09440: tripartite tricarboxylate transporter permease [K07793]
  CIT39_29815: tripartite tricarboxylate transporter permease [K07793]
  CIT39_23390: tripartite tricarboxylate transporter permease [K07793]
  CIT39_21375: tripartite tricarboxylate transporter permease [K07793]
  CIT39_09345: tripartite tricarboxylate transporter permease [K07793]
  CIT39_13600: tripartite tricarboxylate transporter permease [K07793]
  CIT39_21380: tripartite tricarboxylate transporter TctB family protein [K07794]
  CIT39_09435: tripartite tricarboxylate transporter TctB family protein [K07794]
  CIT39_29810: tripartite tricarboxylate transporter TctB family protein [K07794]
  CIT39_08870: tripartite tricarboxylate transporter TctB family protein [K07794]
  CIT39_09350: tripartite tricarboxylate transporter TctB family protein [K07794]
  CIT39_23395: tripartite tricarboxylate transporter TctB family protein [K07794]
  CIT39_21385: tripartite tricarboxylate transporter substrate-binding protein [K07795]
  CIT39_09430: tripartite tricarboxylate transporter substrate binding protein [K07795]
  CIT39_09355: tripartite tricarboxylate transporter substrate-binding protein [K07795]
  CIT39_08875: tripartite tricarboxylate transporter substrate binding protein [K07795]
  CIT39_13590: tripartite tricarboxylate transporter substrate-binding protein [K07795]
  CIT39_23385: tripartite tricarboxylate transporter substrate binding protein BugD [K07795]
  CIT39_16525: COX15/CtaA family protein [K02259; EC 1.17.99.9]
  dnaA (CIT39_30330): chromosomal replication initiator protein DnaA [K02313]
  CIT39_00550: sensor histidine kinase [K14980; EC 2.7.13.3]
  CIT39_00555: response regulator transcription factor [K14981]
  CIT39_17085: M15 family metallopeptidase [K08641; EC 3.4.13.22]
  CIT39_24890: CoA ester lyase [K01644; EC 4.1.3.34]
  CIT39_31970: CoA ester lyase [K01644; EC 4.1.3.34]
  CIT39_03345: NAD-dependent malic enzyme [K00027; EC 1.1.1.38]
  CIT39_05020: UDP-glucose/GDP-mannose dehydrogenase family protein [K00066; EC 1.1.1.132]
  CIT39_22065: histidine kinase [K07675; EC 2.7.13.3]
  CIT39_19790: response regulator transcription factor [K07689]
  CIT39_17725: response regulator transcription factor [K07689]
  CIT39_22070: response regulator transcription factor [K07689]
  CIT39_09160: Flp family type IVb pilin [K02651]
  CIT39_13030: Flp family type IVb pilin [K02651]
  CIT39_25970: Flp family type IVb pilin [K02651]
  CIT39_26875: Flp family type IVb pilin [K02651]
  CIT39_23745: Flp family type IVb pilin [K02651]
  cpaB (CIT39_26885): Flp pilus assembly protein CpaB [K02279]
  cpaB (CIT39_31150): Flp pilus assembly protein CpaB [K02279]
  CIT39_26890: type II and III secretion system protein family protein [K02280]
  CIT39_31155: type II and III secretion system protein family protein [K02280]
  CIT39_26900: AAA family ATPase [K02282]
  CIT39_31165: AAA family ATPase [K02282]
  CIT39_26910: type II secretion system F family protein [K12510]
  CIT39_26915: type II secretion system F family protein [K12511]
  CIT39_29980: [protein-PII] uridylyltransferase [K00990; EC 2.7.7.59]
  CIT39_16410: P-II family nitrogen regulator [K04751]
  CIT39_14255: nitrogen regulation protein NR(II) [K07708; EC 2.7.13.3]
  ntrC (CIT39_14260): nitrogen regulation protein NR(I) [K07712]
  glnA (CIT39_16415): type I glutamate--ammonia ligase [K01915; EC 6.3.1.2]
  CIT39_29200: glutamine synthetase family protein [K01915; EC 6.3.1.2]
  CIT39_12725: glutamine synthetase beta-grasp domain-containing protein [K01915; EC 6.3.1.2]
  CIT39_14265: PAS domain-containing sensor histidine kinase [K13598; EC 2.7.13.3]
  CIT39_14270: sigma-54 dependent transcriptional regulator [K13599]
  CIT39_22030: acetyl-CoA C-acetyltransferase [K00626; EC 2.3.1.9]
  CIT39_33035: acetyl-CoA C-acetyltransferase [K00626; EC 2.3.1.9]
  CIT39_18045: thiolase domain-containing protein [K00626; EC 2.3.1.9]
  CIT39_02855: acetyl-CoA C-acyltransferase [K00626; EC 2.3.1.9]
  CIT39_11600: acetyl-CoA acetyltransferase [K00626; EC 2.3.1.9]
  CIT39_11705: acetyl-CoA C-acyltransferase [K00626; EC 2.3.1.9]
  CIT39_08265: acetyl-CoA acetyltransferase [K00626; EC 2.3.1.9]
  CIT39_05395: acetyl-CoA C-acetyltransferase [K00626; EC 2.3.1.9]
  CIT39_27055: acetyl-CoA C-acyltransferase [K00626; EC 2.3.1.9]
  CIT39_01375: acetyl-CoA C-acetyltransferase [K00626; EC 2.3.1.9]
  CIT39_00650: acetyl-CoA C-acetyltransferase [K00626; EC 2.3.1.9]
  CIT39_21895: dicarboxylate/amino acid:cation symporter [K11103]
  CIT39_26220: dicarboxylate/amino acid:cation symporter [K11103]
  CIT39_13270: dicarboxylate/amino acid:cation symporter [K11103]
  rpoN (CIT39_30865): RNA polymerase factor sigma-54 [K03092]
  CIT39_03900: protein-glutamate O-methyltransferase CheR [K00575; EC 2.1.1.80]
  CIT39_04630: CheR family methyltransferase [K00575; EC 2.1.1.80]
  CIT39_32480: protein-glutamate O-methyltransferase CheR [K00575; EC 2.1.1.80]
  CIT39_06025: methyl-accepting chemotaxis protein [K03406]
  CIT39_31985: PAS domain-containing methyl-accepting chemotaxis protein [K03406]
  CIT39_08235: methyl-accepting chemotaxis protein [K03406]
  CIT39_08240: CHASE3 domain-containing protein [K03406]
  CIT39_25595: methyl-accepting chemotaxis protein [K03406]
  CIT39_29965: PAS domain-containing methyl-accepting chemotaxis protein [K03406]
  CIT39_08585: methyl-accepting chemotaxis protein [K03406]
  CIT39_17385: methyl-accepting chemotaxis protein [K03406]
  CIT39_26100: PAS domain-containing methyl-accepting chemotaxis protein [K03406]
  CIT39_04615: methyl-accepting chemotaxis protein [K03406]
  CIT39_04625: methyl-accepting chemotaxis protein [K03406]
  CIT39_13355: methyl-accepting chemotaxis protein [K03406]
  CIT39_26375: methyl-accepting chemotaxis protein [K03406]
  CIT39_26380: methyl-accepting chemotaxis protein [K03406]
  CIT39_08245: methyl-accepting chemotaxis protein [K03776]
  CIT39_26155: methyl-accepting chemotaxis protein [K03776]
  CIT39_03885: chemotaxis protein CheW [K03408]
  CIT39_04610: chemotaxis protein CheW [K03408]
  CIT39_04620: chemotaxis protein CheW [K03408]
  CIT39_32470: chemotaxis protein CheW [K03408]
  CIT39_03880: hybrid sensor histidine kinase/response regulator [K03407; EC 2.7.13.3]
  CIT39_04605: chemotaxis protein CheA [K03407; EC 2.7.13.3]
  CIT39_32465: hybrid sensor histidine kinase/response regulator [K03407; EC 2.7.13.3]
  CIT39_03890: response regulator [K03413]
  CIT39_04600: response regulator [K03413]
  CIT39_32475: response regulator [K03413]
  CIT39_02415: response regulator [K03413]
  CIT39_03895: chemotaxis response regulator protein-glutamate methylesterase [K03412; EC 3.1.1.61, 3.5.1.44]
  CIT39_04635: chemotaxis response regulator protein-glutamate methylesterase [K03412; EC 3.1.1.61, 3.5.1.44]
  CIT39_09270: ATP-binding protein [K07716; EC 2.7.13.3]
  CIT39_10735: HAMP domain-containing sensor histidine kinase [K07716; EC 2.7.13.3]
  CIT39_17250: PleD family two-component system response regulator [K02488; EC 2.7.7.65]
  CIT39_08975: PAS domain-containing sensor histidine kinase [K11357; EC 2.7.13.3]
  CIT39_17255: response regulator [K11443]
  CIT39_20355: PAS domain-containing protein [K13587; EC 2.7.13.3]
  CIT39_03875: histidine phosphotransferase family protein [K13588]
  CIT39_03940: response regulator transcription factor [K13584]
  CIT39_01745: response regulator [K13589]
  CIT39_01210: response regulator [K13589]
  CIT39_07390: DctP family TRAP transporter solute-binding subunit [K11688]
  CIT39_23055: TRAP transporter substrate-binding protein [K11688]
  CIT39_26165: TRAP transporter large permease subunit [K11690]
  CIT39_27170: TRAP transporter permease [K11690]
  CIT39_14410: TRAP transporter large permease subunit [K11690]
  fixL (CIT39_07450): sensor protein FixL [K14986; EC 2.7.13.3]
  fixJ (CIT39_07445): response regulator FixJ [K14987]
  CIT39_25685: response regulator [K14987]
  CIT39_07435: helix-turn-helix domain-containing protein [K15861]
  CIT39_13315: helix-turn-helix domain-containing protein [K15861]
  CIT39_10125: helix-turn-helix domain-containing protein [K15861]
  CIT39_25365: sigma-54 dependent transcriptional regulator [K10943]
  CIT39_01895: amino acid ABC transporter ATP-binding protein [K10004; EC 7.4.2.1]
  CIT39_01890: ABC transporter permease subunit [K10002]
  CIT39_01885: amino acid ABC transporter permease [K10003]
  CIT39_11285: amino acid ABC transporter substrate-binding protein [K10001]
  CIT39_01880: amino acid ABC transporter substrate-binding protein [K10001]
  CIT39_04590: HD domain-containing phosphohydrolase [K13815]
  CIT39_21470: Crp/Fnr family transcriptional regulator [K10914]
  CIT39_22210: Crp/Fnr family transcriptional regulator [K10914]
  CIT39_32660: Crp/Fnr family transcriptional regulator [K10914]
  CIT39_21060: Crp/Fnr family transcriptional regulator [K10914]
  CIT39_30200: cyclic nucleotide-binding domain-containing protein [K10914]
  CIT39_10390: Crp/Fnr family transcriptional regulator [K10914]
  CIT39_23945: Crp/Fnr family transcriptional regulator [K10914]
  CIT39_28075: cyclic nucleotide-binding domain-containing protein [K10914]
  glsA (CIT39_11635): glutaminase A [K01425; EC 3.5.1.2]
  CIT39_30035: ActS/PrrB/RegB family redox-sensitive histidine kinase [K15011; EC 2.7.13.3]
  CIT39_00075: ATP-binding protein [K15011; EC 2.7.13.3]
  CIT39_30040: ActR/PrrA/RegA family redox response regulator transcription factor [K15012]
  CIT39_00070: response regulator transcription factor [K15012]
  petA (CIT39_05675): ubiquinol-cytochrome c reductase iron-sulfur subunit [K00411; EC 7.1.1.8]
  fbcH (CIT39_05680): cytochrome b/c1 [K00410]
  CIT39_26965: cytochrome c family protein [K08738]
  cycA (CIT39_02105): cytochrome c-550 CycA [K08738]
  CIT39_24025: c-type cytochrome [K08738]
  CIT39_02375: c-type cytochrome [K08738]
  ccoN (CIT39_07465): cytochrome-c oxidase, cbb3-type subunit I [K00404; EC 7.1.1.9]
  ccoO (CIT39_07470): cytochrome-c oxidase, cbb3-type subunit II [K00405]
  CIT39_07475: CcoQ/FixQ family Cbb3-type cytochrome c oxidase assembly chaperone [K00407]
  ccoP (CIT39_07480): cytochrome-c oxidase, cbb3-type subunit III [K00406]
  CIT39_29420: cytochrome ubiquinol oxidase subunit I [K00425; EC 7.1.1.7]
  cydB (CIT39_29425): cytochrome d ubiquinol oxidase subunit II [K00426; EC 7.1.1.7]
  CIT39_08785: TolC family outer membrane protein [K12340]
  CIT39_14175: TolC family outer membrane protein [K12340]
  CIT39_04795: polysaccharide biosynthesis/export family protein [K01991]
  CIT39_04990: polysaccharide biosynthesis/export family protein [K01991]
  CIT39_30305: polysaccharide biosynthesis/export family protein [K01991]
  neuC (CIT39_21195): UDP-N-acetylglucosamine 2-epimerase [K01791; EC 5.1.3.14]
  CIT39_28445: cellulase family glycosylhydrolase [K01179; EC 3.2.1.4]
  CIT39_32445: Hpt domain-containing protein [K20976]
